Organism: Lotus japonicus
Source: MapMan bin assignment (MapMan store resource 543)

Genes assigned to this bin (1):
- lotjagi5g1v0126900

MapMan bin: Carbohydrate metabolism > nucleotide sugar biosynthesis > UDP-L-arabinose biosynthesis > salvage biosynthesis > L-arabinose kinase
Identifier: 3.13.7.2.1
Parent bin: Carbohydrate metabolism > nucleotide sugar biosynthesis > UDP-L-arabinose biosynthesis > salvage biosynthesis
